EMBL GEMs Lampropedia hyalina DSM 16112: Inorganic Ion Transport and Metabolism
Organism: Lampropedia hyalina DSM 16112
31 reactions and 29 genes.
The model file names no subsystems; reactions are grouped by the subsystem or pathway that their identifiers have in BiGG, VMH, KEGG or MetaCyc, so a group may be only a fragment of its pathway.

1. Chloride transport out via proton antiport (2:1) (periplasm) (CLt3_2pp)
   H+ [cytosol] + 2 Chloride [periplasm] -> 2 Chloride [cytosol] + H+ [periplasm]

2. Cobalt transport in via permease (no H+) (COBALT2tpp)
   Co2+ [periplasm] -> Co2+ [cytosol]
   Genes: WP_073356659.1

3. Cuprous Oxidase (Cu+1) (CU1Opp), EC 1.16.3
   4 Cu+ + 4 H+ + O2 -> 4 Cu2+ + 2 H2O  (periplasm)
   Genes: WP_073354093.1 or WP_084522734.1

4. Copper transport in via permease (no H+) (CU2tpp)
   Cu2+ [periplasm] -> Cu2+ [cytosol]

5. Copper (Cu+2) ABC transporter (periplasm) (CU2abcpp), EC 3.6.3.4
   ATP [cytosol] + Cu2+ [cytosol] + H2O [cytosol] -> ADP [cytosol] + H+ [cytosol] + Phosphate [cytosol] + Cu2+ [periplasm]
   Genes: WP_073355804.1

6. Glycosyl transferase (ENTERGLCT1)
   Enterochelin + UDPglucose -> H+ + UDP + Enterobactin monoglycosylated  (cytosol)

7. Glycosyl transferase (ENTERGLCT2)
   UDPglucose + Enterobactin monoglycosylated -> H+ + UDP + Salmochelin-S4  (cytosol)

8. FMNH2-dependent monooxygenase (FDMO), EC 1.14.14.5
   Reduced FMN + Isethionic acid + O2 -> FMN + Glycolaldehyde + H+ + H2O + Sulfite  (cytosol)
   Genes: WP_073357031.1

9. FMNH2-dependent monooxygenase (methanesulfonate) (FDMO2), EC 1.14.14.5
   Reduced FMN + Methanesulfonate + O2 -> Formaldehyde + FMN + H+ + H2O + Sulfite  (cytosol)
   Genes: WP_073357031.1

10. FMNH2-dependent monooxygenase (ethanesulfonate) (FDMO3)
   Ethanesulfonate + Reduced FMN + O2 -> Acetaldehyde + FMN + H+ + H2O + Sulfite  (cytosol)
   Genes: WP_073357031.1

11. FMNH2-dependent monooxygenase (butanesulfonate) (FDMO4), EC 1.14.14.5
   Butanesulfonate + Reduced FMN + O2 -> Butanal + FMN + H+ + H2O + Sulfite  (cytosol)
   Genes: WP_073357031.1

12. FMNH2-dependent monooxygenase (sulfoacetate) (FDMO6)
   Reduced FMN + O2 + Sulfoacetate -> FMN + Glyoxylate + H+ + H2O + Sulfite  (cytosol)
   Genes: WP_073357031.1

13. Iron (II) transport via ABC system (periplasm) (FE2abcpp)
   ATP [cytosol] + H2O [cytosol] + Fe2+ [periplasm] -> ADP [cytosol] + Fe2+ [cytosol] + H+ [cytosol] + Phosphate [cytosol]
   Genes: WP_073355831.1 or WP_073356990.1 or WP_084522592.1

14. Enterochelin transport (secretion periplasm) (FEENTERtex)
   Enterochelin [periplasm] + H+ [periplasm] -> H+ [cytosol] + Enterochelin [extracellular space]
   Genes: WP_073355814.1 or WP_073356180.1

15. Ferroxidase (FEROpp), EC 1.16.3.1
   4 Fe2+ + 4 H+ + O2 -> 4 Fe3+ + 2 H2O  (periplasm)
   Genes: WP_073354093.1 or WP_084522734.1

16. Magnesium (+2) transport in via diffusion (MG2tpp)
   Magnesium [periplasm] -> Magnesium [cytosol]
   Genes: WP_073356659.1

17. Manganese Mn2 transport via ABC system periplasm (MNabc_1), EC 3.6.3.35
   ATP [cytosol] + H2O [cytosol] + Mn2+ [periplasm] -> ADP [cytosol] + H+ [cytosol] + Mn2+ [cytosol] + Phosphate [cytosol]
   Genes: WP_073356223.1 and WP_073356224.1 and WP_084523049.1 and WP_084523061.1

18. Molybdate transport via ABC system (periplasm) (MOBDabcpp), EC 3.6.3.29
   ATP [cytosol] + H2O [cytosol] + Molybdate [periplasm] -> ADP [cytosol] + H+ [cytosol] + Molybdate [cytosol] + Phosphate [cytosol]
   Genes: WP_073356509.1 and WP_073356846.1 and WP_073356848.1 and WP_084523138.1

19. Sodium proton antiporter (H:NA is 2) (periplasm) (NAt3_2pp)
   Sodium [cytosol] + 2 H+ [periplasm] -> 2 H+ [cytosol] + Sodium [periplasm]
   Genes: WP_073356741.1

20. Sodium transport out via proton antiport (cytoplasm to periplasm) (NAt3pp)
   Sodium [cytosol] + H+ [periplasm] -> H+ [cytosol] + Sodium [periplasm]
   Genes: WP_084522740.1

21. Ammonia reversible transport (periplasm) (NH4tpp)
   Ammonium [periplasm] <-> Ammonium [cytosol]
   Genes: WP_073355128.1 (can also be spontaneous)

22. O2 transport via diffusion (periplasm) (O2tpp)
   O2 [periplasm] <-> O2 [cytosol]
   Genes: none (spontaneous)

23. Phosphate transport via ABC system (uptake, periplasm) (PIuabcpp), EC 3.6.3.27
   ATP [cytosol] + H2O [cytosol] + Phosphate [periplasm] -> ADP [cytosol] + H+ [cytosol] + 2 Phosphate [cytosol]
   Genes: WP_073355814.1 and WP_073355815.1 and WP_073355816.1 and WP_084522949.1

24. Salmochelin S4 transport secretion periplasm (SALCHS4tex)
   H+ [periplasm] + Salmochelin-S4 [periplasm] -> H+ [cytosol] + Salmochelin-S4 [extracellular space]

25. Sulfate transport via ABC system (periplasm) (SULabcpp), EC 3.6.3.25
   ATP [cytosol] + H2O [cytosol] + Sulfate [periplasm] -> ADP [cytosol] + H+ [cytosol] + Phosphate [cytosol] + Sulfate [cytosol]
   Genes: WP_073356509.1 and WP_073356846.1 and WP_073356848.1 and WP_084523138.1

26. Thiosulfate transport via ABC system (periplasm) (TSULabcpp), EC 3.6.3.25
   ATP [cytosol] + H2O [cytosol] + Thiosulfate [periplasm] -> ADP [cytosol] + H+ [cytosol] + Phosphate [cytosol] + Thiosulfate [cytosol]
   Genes: WP_073356509.1 and WP_073356846.1 and WP_073356848.1 and WP_084523138.1

27. Zinc (Zn+2) transport via ABC system (periplasm) (ZNabcpp), EC 3.6.3.5
   ATP [cytosol] + H2O [cytosol] + Zinc [periplasm] -> ADP [cytosol] + H+ [cytosol] + Phosphate [cytosol] + Zinc [cytosol]
   Genes: WP_073356420.1 and WP_073356421.1 and WP_073356422.1

28. Potassium transport in via proton symport (periplasm) (Kt2pp)
   H+ [periplasm] + Potassium [periplasm] -> H+ [cytosol] + Potassium [cytosol]
   Genes: WP_073355881.1 or (WP_073355881.1 and WP_073355882.1)

29. Potassium transport out via proton antiport (periplasm) (Kt3pp)
   Potassium [cytosol] + H+ [periplasm] -> H+ [cytosol] + Potassium [periplasm]
   Genes: WP_084522740.1

30. Nickle (Ni+2) transport out via proton antiport (periplasm) (NI2t3pp)
   Nickel [cytosol] + H+ [periplasm] -> H+ [cytosol] + Nickel [periplasm]

31. Nickel (+2) transport in via permease (no H+) (NI2tpp)
   Nickel [periplasm] -> Nickel [cytosol]
   Genes: WP_073356659.1